D-glycero-D-manno-heptose 7-phosphate biosynthesis in Spirosoma endophyticum

Class: Carbohydrate biosynthesis. Proteins placed by automatic annotation (unreviewed entries).

Sub-pathway: D-glycero-alpha-D-manno-heptose 7-phosphate and D-glycero-beta-D-manno-heptose 7-phosphate from sedoheptulose 7-phosphate
Step 1 of 1: D-sedoheptulose-7-phosphate isomerase (EC 5.3.1.28). Genes: gmhA (SAMN05216167_105197, A0A1I1T0K1)
  2 D-sedoheptulose 7-phosphate = D-glycero-alpha-D-manno-heptose 7-phosphate + D-glycero-beta-D-manno-heptose 7-phosphate [RHEA:27489]
